UDP-alpha-D-xylose biosynthesis in Humisphaera borealis

Class: Nucleotide-sugar biosynthesis. Proteins placed by automatic annotation (unreviewed entries).

Other members. Genes: IPV69_24840 (A0A7M2WVH5), IPV69_12620 (A0A7M2X347)
